# Methane metabolism - Bacillus subtilis subsp. subtilis 168
KEGG pathway bsu00680
Organism: Bacillus subtilis subsp. subtilis 168 (Prokaryotes > Bacteria > Bacilli > Bacillus)
Class: Metabolism > Energy metabolism

Methane is metabolized principally by methanotrophs and methanogens in the global carbon cycle. Methanotrophs consume methane as the only source of carbon, while methanogens produce methane as a metabolic byproduct. Methylotrophs, which are microorganisms that can obtain energy for growth by oxidizing one-carbon compounds, such as methanol and methane, are situated between methanotrophs and methanogens. Methanogens can obtain energy for growth by converting a limited number of substrates to methane under anaerobic conditions. Three types of methanogenic pathways are known: CO2 to methane, methanol to methane, and acetate to methane. Methanogens use 2-mercaptoethanesulfonate (CoM; coenzyme M) as the terminal methyl carrier in methanogenesis and have four enzymes for CoM biosynthesis. Coenzyme B-Coenzyme M heterodisulfide reductase (Hdr), requiring for the final reaction steps of methanogenic pathway, is divided into two types: cytoplasmic HdrABC in most methanogens and membrane-bound HdrED in Methanosarcina species. In methanotrophs and methyltrophs methane is oxidized to form formaldehyde, which is at the diverging point for further oxidation to CO2 for energy source and assimilation for biosynthesis. There are three pathways that convert formaldehyde to C2 or C3 compounds: serine pathway, ribulose monophosphate pathway, and xylulose monophosphate pathway. The first two pathways are found in prokaryotes and the third is found in yeast. As a special case of methylotrophs, various amines can be used as carbon sources in trimethylamine metabolism.

[Formaldehyde assimilation, ribulose monophosphate pathway (module M00345, complete in this genome)]
1. D-Ribulose 5-phosphate + Formaldehyde <=> D-arabino-Hex-3-ulose 6-phosphate (R05338, EC 4.1.2.43). Catalysed by 3-hexulose-6-phosphate synthase: hxlA (BSU03460).
2. D-arabino-Hex-3-ulose 6-phosphate <=> D-Fructose 6-phosphate (R05339, EC 5.3.1.27). Catalysed by 6-phospho-3-hexuloisomerase: hxlB (BSU03450).
3. D-Fructose 6-phosphate => D-Fructose 1,6-bisphosphate. ATP + D-Fructose 6-phosphate <=> ADP + D-Fructose 1,6-bisphosphate (R00756, EC 2.7.1.11). Catalysed by 6-phosphofructokinase 1: pfkA (BSU29190).
4. D-Fructose 1,6-bisphosphate <=> D-Glyceraldehyde 3-phosphate. D-Fructose 1,6-bisphosphate <=> Glycerone phosphate + D-Glyceraldehyde 3-phosphate (R01068, EC 4.1.2.13). Catalysed by fructose-bisphosphate aldolase, class II: fbaA (BSU37120).

[Serine biosynthesis, glycerate-3P => serine (module M00020, complete in this genome)]
1. 3-Phospho-D-glycerate => 3-Phosphonooxypyruvate. 3-Phospho-D-glycerate + NAD+ <=> 3-Phosphonooxypyruvate + NADH + H+ (R01513, EC 1.1.1.95). Catalysed by D-3-phosphoglycerate dehydrogenase / 2-oxoglutarate reductase: yoaD (BSU18560), serA (BSU23070).
2. 3-Phosphonooxypyruvate => O-Phospho-L-serine. O-Phospho-L-serine + 2-Oxoglutarate <=> 3-Phosphonooxypyruvate + L-Glutamate (R04173, EC 2.6.1.52). Catalysed by phosphoserine aminotransferase: serC (BSU10020).
3. O-Phospho-L-serine => L-Serine. O-Phospho-L-serine + H2O <=> L-Serine + Orthophosphate (R00582, EC 3.1.3.3). Catalysed by phosphoserine phosphatase: ysaA (BSU28940).

[Coenzyme M biosynthesis (module M00358, partly present)]
1. Phosphoenolpyruvate => (2R)-O-Phospho-3-sulfolactate. (2R)-O-Phospho-3-sulfolactate <=> Sulfite + Phosphoenolpyruvate (R07476, EC 4.4.1.19). Catalysed by phosphosulfolactate synthase: yitD (BSU10950).
2. (2R)-O-Phospho-3-sulfolactate => (2R)-3-Sulfolactate. (2R)-O-Phospho-3-sulfolactate + H2O <=> (2R)-3-Sulfolactate + Orthophosphate (R05789, EC 3.1.3.71). Catalysed by 2-phosphosulfolactate phosphatase: yitC (BSU10940).
3. (2R)-3-Sulfolactate => 3-Sulfopyruvate. (2R)-3-Sulfolactate + NAD+ <=> 3-Sulfopyruvate + NADH + H+ (R07136, EC 1.1.1.37). Catalysed by malate dehydrogenase: mdh (BSU29120).
4. 3-Sulfopyruvate => Sulfoacetaldehyde. Reaction R05774. No gene is listed for this step.
5. Sulfoacetaldehyde => Coenzyme M. Reaction R09153. No gene is listed for this step.

[Further reactions]
- Glycine => L-Serine. 5,10-Methylenetetrahydrofolate + Glycine + H2O <=> Tetrahydrofolate + L-Serine (R00945, EC 2.1.2.1). Catalysed by glycine hydroxymethyltransferase: glyA (BSU36900).
- 2-Phospho-D-glycerate <=> Phosphoenolpyruvate. 2-Phospho-D-glycerate <=> Phosphoenolpyruvate + H2O (R00658, EC 4.2.1.11). Catalysed by enolase 1/2/3: eno (BSU33900).
- Oxaloacetate => (S)-Malate. (S)-Malate + NAD+ <=> Oxaloacetate + NADH + H+ (R00342, EC 1.1.1.37). Catalysed by malate dehydrogenase: mdh.
- Acetate <=> Acetyl phosphate. ATP + Acetate <=> ADP + Acetyl phosphate (R00315, EC 2.7.2.1). Catalysed by acetate kinase: ackA (BSU29470).
- Acetyl phosphate <=> Acetyl-CoA. Acetyl-CoA + Orthophosphate <=> CoA + Acetyl phosphate (R00230, EC 2.3.1.8). Catalysed by phosphate acetyltransferase: eutD (BSU37660).
- Acetate <=> Acetyl-CoA. ATP + Acetate + CoA <=> AMP + Diphosphate + Acetyl-CoA (R00235, EC 6.2.1.1). Catalysed by acetyl-CoA synthetase: ytcI (BSU29560), acsA (BSU29680).
- D-Fructose 1,6-bisphosphate => D-Fructose 6-phosphate. D-Fructose 1,6-bisphosphate + H2O <=> D-Fructose 6-phosphate + Orthophosphate (R00762, EC 3.1.3.11). Catalysed by fructose-1,6-bisphosphatase II: glpX (BSU37090); fructose-1,6-bisphosphatase III: fbp (BSU40190).
- L-Serine => 5,10-Methylenetetrahydromethanopterin. L-Serine + 5,6,7,8-Tetrahydromethanopterin <=> 5,10-Methylenetetrahydromethanopterin + Glycine + H2O (R09099, EC 2.1.2.1). Catalysed by glycine hydroxymethyltransferase: glyA.
- 2-Phospho-D-glycerate <=> 3-Phospho-D-glycerate (R01518, EC 5.4.2.12). Catalysed by 2,3-bisphosphoglycerate-independent phosphoglycerate mutase: pgm (BSU33910).
- Formate => CO2. Formate + NAD+ <=> H+ + CO2 + NADH (R00519, EC 1.17.1.9). Catalysed by formate dehydrogenase major subunit: yjgC (BSU12160), yrhE (BSU27220).
- Formaldehyde => Formate. Formaldehyde + NAD+ + H2O <=> Formate + NADH + H+ (R00604, EC 1.2.1.46). Catalysed by glutathione-independent formaldehyde dehydrogenase: yycR (BSU40250).
- S-(Hydroxymethyl)glutathione => S-Formylglutathione. S-(Hydroxymethyl)glutathione + NAD+ <=> S-Formylglutathione + NADH + H+ (R06983, EC 1.1.1.284). Catalysed by S-(hydroxymethyl)glutathione dehydrogenase / alcohol dehydrogenase: adhB (BSU26970).

[Compounds on the reference map, across all species]
CO2; Pyruvate; Acetyl-CoA; Acetate; Oxaloacetate; Glycine; Glyoxylate; Formate; L-Serine; Formaldehyde; Phosphoenolpyruvate; L-Tyrosine; D-Fructose 6-phosphate; Tetrahydrofolate; Glycerone phosphate; D-Glyceraldehyde 3-phosphate; Methanol; 5,10-Methylenetetrahydrofolate; (S)-Malate; Hydroxypyruvate; Glycerone; 3-Phospho-D-glycerate; D-Ribulose 5-phosphate; Methylamine; Acetyl phosphate; D-Xylulose 5-phosphate; CO; D-Glycerate; 2-Oxoadipate; D-Fructose 1,6-bisphosphate; Tyramine; Dimethylamine; Trimethylamine; Sulfoacetaldehyde; 2-Phospho-D-glycerate; Methanofuran; Coenzyme F420; Formylmethanofuran; O-Phospho-L-serine; S-Formylglutathione; N-Methyl-L-glutamate; Reduced coenzyme F420; Trimethylamine N-oxide; 5,6,7,8-Tetrahydromethanopterin; 5-Formyl-5,6,7,8-tetrahydromethanopterin; Methane; 3-Phosphonooxypyruvate; Coenzyme M; 2-(Methylthio)ethanesulfonate; 5,10-Methenyltetrahydromethanopterin; L-Malyl-CoA; 5,10-Methylenetetrahydromethanopterin; 5-Methyl-5,6,7,8-tetrahydromethanopterin; Coenzyme B; 5-Amino-6-(1-D-ribitylamino)uracil; Coenzyme M 7-mercaptoheptanoylthreonine-phosphate heterodisulfide; 3-Sulfopyruvate; D-arabino-Hex-3-ulose 6-phosphate; (2R)-O-Phospho-3-sulfolactate; (2R)-3-Sulfolactate; S-(Hydroxymethyl)glutathione; (R)-(Homo)2-citrate; 2-Oxopimelate; 2-Oxosuberate; 7-Oxoheptanoic acid; 7-Mercaptoheptanoic acid; 7-Mercaptoheptanoylthreonine; (-)-threo-Iso(homo)2-citrate; (R)-(Homo)3-citrate; (-)-threo-Iso(homo)3-citrate; 5-Methyl-H4SPT; Tetrahydrosarcinapterin; Coenzyme F420-3; Coenzyme F420-1; Coenzyme F420-0; 7,8-Didemethyl-8-hydroxy-5-deazariboflavin; (2S)-Lactyl-2-diphospho-5'-guanosine; (2S)-2-Phospholactate; cis-(Homo)2-aconitate; cis-(Homo)3-aconitate; gamma-Glutamyltyramine; (5-Formylfuran-3-yl)methyl phosphate; [5-(Aminomethyl)furan-3-yl]methyl phosphate; [5-(Aminomethyl)furan-3-yl]methyl diphosphate; (4-{4-[2-(gamma-L-Glutamylamino)ethyl]phenoxymethyl}furan-2-yl)methanamine; 5-Amino-5-(4-hydroxybenzyl)-6-(D-ribitylimino)-5,6-dihydrouracil; Dehydro coenzyme F420-0; Enolpyruvoyl-2-diphospho-5'-guanosine

[Modules complete in this genome]
- Serine biosynthesis, glycerate-3P => serine (M00020)
- Formaldehyde assimilation, ribulose monophosphate pathway (M00345)

[Related pathways]
- Glycolysis / Gluconeogenesis; Pentose phosphate pathway; Glycine, serine and threonine metabolism; Lysine biosynthesis; Glyoxylate and dicarboxylate metabolism; Other carbon fixation pathways; Riboflavin metabolism; Folate biosynthesis; Nitrogen metabolism; Sulfur metabolism

[References]
- Graham DE et al. Identification of coenzyme M biosynthetic phosphosulfolactate synthase: a new family of sulfonate-biosynthesizing enzymes. J Biol Chem 277:13421-9 (2002) doi:10.1074/jbc.M201011200
- Deppenmeier U. The membrane-bound electron transport system of Methanosarcina species. J Bioenerg Biomembr 36:55-64 (2004) doi:10.1023/B:JOBB.0000019598.64642.97
- Hallam SJ et al. Reverse methanogenesis: testing the hypothesis with environmental genomics. Science 305:1457-62 (2004) doi:10.1126/science.1100025
- Welander PV and Metcalf WW. Loss of the mtr operon in Methanosarcina blocks growth on methanol, but not methanogenesis, and reveals an unknown methanogenic pathway. Proc Natl Acad Sci U S A 102:10664-9 (2005) doi:10.1073/pnas.0502623102
- Yurimoto H et al. Assimilation, dissimilation, and detoxification of formaldehyde, a central metabolic intermediate of methylotrophic metabolism. Chem Rec 5:367-75 (2005) doi:10.1002/tcr.20056
- Fricke WF et al. The genome sequence of Methanosphaera stadtmanae reveals why this human intestinal archaeon is restricted to methanol and H2 for methane formation and ATP synthesis. J Bacteriol 188:642-58 (2006) doi:10.1128/JB.188.2.642-658.2006
- Kato N et al. The physiological role of the ribulose monophosphate pathway in bacteria and archaea. Biosci Biotechnol Biochem 70:10-21 (2006) doi:10.1271/bbb.70.10
- Thauer RK et al. Methanogenic archaea: ecologically relevant differences in energy conservation. Nat Rev Microbiol 6:579-91 (2008) doi:10.1038/nrmicro1931
- Liffourrena AS et al. Pseudomonas putida A ATCC 12633 oxidizes trimethylamine aerobically via two different pathways. Arch Microbiol 192:471-6 (2010) doi:10.1007/s00203-010-0577-5
